Organism: Micromonas commoda
Source: MapMan bin assignment (PLAZA 5.0)

Genes assigned to this bin (8):
MCO01G123 MCO05G655 MCO06G265 MCO08G241 MCO09G276 MCO10G086 MCO11G956 MCO15G405

MapMan bin: RNA biosynthesis > transcriptional regulation > MYB  transcription factor superfamily > transcription factor (MYB)
Identifier: 15.5.2.1
Parent bin: RNA biosynthesis > transcriptional regulation > MYB  transcription factor superfamily
